Pcoprophilum (Penicillium-GEMs): Reactions with no subsystem (part 5 of 5)
Organism: Penicillium coprophilum
942 reactions and 647 genes.

reaction | equation | compartment | EC | gene rule | PMID
r0284: IPC synthase, mannosyl diphosphorylinositol ceramide synthase | an L-1-phosphatidyl-inositol + cerebrin 2 → an inositol-phospho-alpha hydroxyphytoceramide | CCO-CYTOSOL | - | PENSP1T00000003355 | -
RXN3O-663: no name ENZRXN3O-385 | an inositol-phospho-alpha hydroxyphytoceramide + GDP-alpha-D-mannose → H+ + GDP + a mannosyl-inositol-phospho-alpha hydroxyphytoceramide | CCO-CYTOSOL | - | PENSP1T00000007835 | -
r0376: adenylate kinase | IDP + ADP ⇌ AMP + ITP | CCO-CYTOSOL | - | PENSP1T00000004778 | -
r0202: cellulose 1,4-beta-cellobiosidase | 6 cellulose → 2 D-glucopyranose + 2 beta-D-cellobiose | CCO-EXTRACELLULAR | - | PENSP1T00000000295 or PENSP1T00000002831 | -
AMIDASE-RXN: no name AMIDASE-RXN | a monocarboxylic acid amide + H2O ⇌ a monocarboxylate + ammonium | CCO-CYTOSOL | - | PENSP1T00000003547 or PENSP1T00000004617 | -
CHOLINESTERASE-RXN: no name CHOLINESTERASE-RXN | an acylcholine + H2O → H+ + choline + a carboxylate | CCO-CYTOSOL | - | PENSP1T00000000547 | -
r0214: 1,3-beta-glucan glucohydrolase | H2O + a 1,3-beta-D-glucan → alpha-D-glucopyranose | CCO-CYTOSOL | - | PENSP1T00000005386 | -
r0772: L-glutamate:tRNA(Glu) ligase (AMP-forming) | ATP + transfer RNA + L-glutamate → an L-glutamyl-[tRNAGlu] + AMP + diphosphate | CCO-MIT-LUM | - | PENSP1T00000005882 | -
r0534: myo-Inositol-hexakisphosphate 3-phosphohydrolase | phytate → myo-inositol + 6 phosphate | CCO-CYTOSOL | - | PENSP1T00000008325 | -
r0590: sulfhydryl oxidase (Sox) | oxygen + 2 L-cysteine → hydrogen peroxide + L-cystine | CCO-CYTOSOL | - | PENSP1T00000008857 | -
RXN-13424: no name ENZRXN-20432 | H2O + cocaine → H+ + benzoylecgonine + methanol | CCO-CYTOSOL | - | PENSP1T00000000547 or PENSP1T00000000622 or PENSP1T00000000672 or PENSP1T00000001182 or PENSP1T00000001800 or PENSP1T00000002787 or PENSP1T00000007607 | -
TRNA-GUANINE-N7--METHYLTRANSFERASE-RXN: no name ENZRXN0-2922 | a guanine46 in tRNA + S-adenosyl-L-methionine → an N7-methylguanine46 in tRNA + S-adenosyl-L-homocysteine | CCO-CYTOSOL | - | PENSP1T00000004257 | -
r0206: 1,4-alpha-D-glucan glucohydrolase | H2O + a glycogen → alpha-D-glucopyranose | CCO-EXTRACELLULAR | - | PENSP1T00000003188 | -
PROPANEDIOL-PHOSPHATE-DEHYDROGENASE-RXN: no name PROPANEDIOL-PHOSPHATE-DEHYDROGENASE-RXN | NAD+ + 1,2-propanediol 1-phosphate ⇌ hydroxyacetone phosphate + NADH + H+ | CCO-CYTOSOL | - | PENSP1T00000004117 | -
r0788: L-tyrosine:tRNA(Tyr) ligase (AMP-forming) | L-tyrosine + ATP + transfer RNA → AMP + diphosphate + an L-tyrosyl-[tRNAtyr] | CCO-CYTOSOL | - | PENSP1T00000001166 | -
INORGPYROPHOSPHAT-RXN_2: no name INORGPYROPHOSPHAT-ENZRXN | diphosphate + H2O → H+ + phosphate | CCO-PERI-BAC | - | PENSP1T00000006614 | -
RXN-15843: no name ENZRXN3O-11521 | a cytosine2870 in 25S rRNA + S-adenosyl-L-methionine → H+ + S-adenosyl-L-homocysteine + a 5-methylcytosine2870 in 25S rRNA | CCO-CYTOSOL | - | PENSP1T00000005579 | -
r0241: raffinose fructohydrolase | raffinose + H2O → keto-D-fructose + melibiose | CCO-EXTRACELLULAR | - | PENSP1T00000004315 | -
RXN-10769: no name ENZRXN-21428 | H2O + 4-methylumbelliferyl glucoside → 4-methylumbelliferone + D-glucopyranose | CCO-CYTOSOL | - | PENSP1T00000000528 or PENSP1T00000001861 or PENSP1T00000004127 | -
1.2.4.4-RXN: no name ENZRXN-12522 | 3-methyl-2-oxobutanoate + an [apo BCAA dehydrogenase E2 protein] N6-lipoyl-L-lysine + H+ → an [apo BCAA dehydrogenase E2 protein] N6-S-[2-methylpropanoyl]dihydrolipoyl-L-lysine + CO2 | CCO-CYTOSOL | - | (PENSP1T00000008828) and (PENSP1T00000008333) | -
4.2.99.18-RXN: no name ENZRXN0-7780 | a DNA containing an apurinic/apyrimidinic site ⇌ a 5'-phospho-[DNA] + H+ + a 3'-terminal unsaturated sugar | CCO-CYTOSOL | - | PENSP1T00000008464 | -
DNA-LIGASE-ATP-RXN: no name ENZRXN-24989 | ATP + a 5'-phospho-[DNA] + a [DNA]-3'-hydroxyl → DNAn + diphosphate + AMP | CCO-CYTOSOL | - | PENSP1T00000006918 | -
5.1.1.16-RXN: no name _5.1.1.16-RXN | a [protein]-L-serine ⇌ a [protein]-D-serine | CCO-CYTOSOL | - | PENSP1T00000001867 | -
r0539: ATP:1-phosphatidyl-1D-myo-inositol 3-phosphotransferase | ATP + an L-1-phosphatidyl-inositol → a 1-phosphatidyl-1D-myo-inositol 3-phosphate + ADP | CCO-CYTOSOL | - | PENSP1T00000007938 | -
RNA-POLYMERASE-SUBUNIT-KINASE-RXN: no name RNA-POLYMERASE-SUBUNIT-KINASE-RXN | ATP + [a DNA-directed RNA-polymerase] ⇌ phospho-[DNA-directed RNA-polymerase] + ADP | CCO-CYTOSOL | - | PENSP1T00000000396 or PENSP1T00000004874 | -
r0575: proline dehydrogenase | L-proline + FAD → (S)-1-pyrroline-5-carboxylate + FADH2 | CCO-MIT-LUM | - | PENSP1T00000005545 | -
2.7.12.2-RXN: no name _2.7.12.2-RXN | ATP + a [mitogen-activated protein kinase]-L-threonine ⇌ a [mitogen-activated protein kinase] L-threonine phosphate + H+ + ADP | CCO-CYTOSOL | - | PENSP1T00000002502 or PENSP1T00000004863 or PENSP1T00000007682 | -
ADENYL-KIN-RXN_2: no name ENZRXNT9-2221 | AMP + ATP → 2 ADP | CCO-CYTOSOL | - | PENSP1T00000004778 | -
RXN0-2441: no name ENZRXN0-3461 | trans-aconitate + S-adenosyl-L-methionine → S-adenosyl-L-homocysteine + (E)-3-(methoxycarbonyl)pent-2-enedioate | CCO-CYTOSOL | - | PENSP1T00000003040 | -
RXN-12377: no name ENZRXN-19194 | a guanine26 in tRNA + 2 S-adenosyl-L-methionine → an N2dimethylguanine26 in tRNA + 2 H+ + 2 S-adenosyl-L-homocysteine | CCO-CYTOSOL | - | PENSP1T00000001407 | -
r0167: aldehyde reductase | NADPH + no name D-arabinofuranose → D-arabitol + NADP+ | CCO-CYTOSOL | - | PENSP1T00000004089 | -
CARNITINE-O-ACETYLTRANSFERASE-RXN: no name ENZRXN66-1475 | CoA + O-acetylcarnitine → L-carnitine + acetyl-CoA | CCO-CYTOSOL | - | PENSP1T00000007852 | -
r1096: carnitine O-acetyltransferase | L-carnitine + stearoyl-CoA ⇌ stearoylcarnitine + CoA | CCO-CYTOSOL | - | PENSP1T00000007852 | -
r1105: carnitine O-acetyltransferase | L-carnitine + propanoyl-CoA ⇌ CoA + an O-acyl-L-carnitine | CCO-CYTOSOL | - | PENSP1T00000007852 | -
r1072: carnitine O-acetyltransferase | decanoyl-CoA + L-carnitine ⇌ decanoylcarnitine + CoA | CCO-CYTOSOL | - | PENSP1T00000007852 | -
CARNITINE-O-OCTANOYLTRANSFERASE-RXN: no name CARNITINE-O-OCTANOYLTRANSFERASE-RXN | L-carnitine + octanoyl-CoA ⇌ CoA + L-octanoylcarnitine | CCO-CYTOSOL | - | PENSP1T00000007445 or PENSP1T00000007852 | -
r1077: carnitine O-acetyltransferase | lauroyl-CoA + L-carnitine ⇌ CoA + lauroylcarnitine | CCO-CYTOSOL | - | PENSP1T00000007852 | -
3.2.1.8-RXN: no name ENZRXN-18976 | a (1rarr4)-beta-D-xylan + H2O → a (1-4)-beta-D-xylan oligosaccharide | CCO-CYTOSOL | - | PENSP1T00000000916 or PENSP1T00000004068 or PENSP1T00000006500 | -
RXN-17997: no name ENZRXN66-19861 | diphosphate + ADP-D-ribose → ATP + D-ribose 5-phosphate + H+ | CCO-CYTOSOL | - | PENSP1T00000005600 or PENSP1T00000007085 | -
3.5.2.16-RXN: no name _3.5.2.16-RXN | H2O + maleimide ⇌ H+ + maleamate | CCO-CYTOSOL | - | PENSP1T00000002745 or PENSP1T00000007825 | -
RXN-14179: no name ENZRXN-21425 | H2O + scopolin → scopoletin + D-glucopyranose | CCO-CYTOSOL | - | PENSP1T00000000528 or PENSP1T00000001861 or PENSP1T00000004127 | -
RXN-13451_1: no name ENZRXN-20456 | an oxidized electron-transfer flavoprotein + H+ + a very-long-chain 2,3,4-saturated fatty acyl CoA ⇌ a reduced electron-transfer flavoprotein + a very-long-chain trans-2,3-dehydroacyl-CoA | CCO-MIT-LUM | - | PENSP1T00000005042 | -
RXN-11277_1: no name ENZRXN-17522 | H2O + a 1,2-diacyl-sn-glycerol 3-diphosphate → a 1,2-diacyl-sn-glycerol 3-phosphate + phosphate + H+ | CCO-CYTOSOL | - | PENSP1T00000001570 or PENSP1T00000004771 | -
RXN-9567: no name ENZRXN-15113 | H+ + (2E)-4-hydroxy-5-methyl-2-propylidene-3(2H)-furanone + NADPH → 4-hydroxy-5-methyl-2-propyl-3(2H)-furanone + NADP+ | CCO-CYTOSOL | - | PENSP1T00000004020 | -
RXN0-280: no name ENZRXN0-278 | FMNH2 + an alkylsulfonate + oxygen → FMN + H2O + 2 H+ + an aldehyde + sulfite | CCO-CYTOSOL | - | PENSP1T00000004975 | -
RXN-12497: no name ENZRXN-19347 | mitochondrial tRNA uridine 27/28 ⇌ mitochondrial tRNA pseudouridine 27/28 | CCO-CYTOSOL | - | PENSP1T00000002231 | -
r0420: 5,10-methylenetetrahydrofolate:dUMP C-methyltransferase | dUMP + a 5,10-methylene-tetrahydrofolate → dTMP + 7,8-dihydrofolate monoglutamate | CCO-CYTOSOL | - | PENSP1T00000006423 | -
RXN0-5107: no name ENZRXN0-6211 | H2O + dTTP ⇌ diphosphate + H+ + dTMP | CCO-CYTOSOL | - | PENSP1T00000004482 | -
RXN-13418: no name ENZRXN-20418 | oxygen + isethionate + FMNH2 → H2O + glycolaldehyde + 2 H+ + sulfite + FMN | CCO-CYTOSOL | - | PENSP1T00000004975 | -
TAU-PROTEIN-KINASE-RXN: no name TAU-PROTEIN-KINASE-RXN | ATP + a tau protein ⇌ ADP + an O-phospho-tau protein | CCO-CYTOSOL | - | PENSP1T00000003364 | -
r0187: UDP-glucose glycoprotein glucosyltransferase | GDP-alpha-D-mannose → GDP + a mannan | CCO-CYTOSOL | - | PENSP1T00000006204 | -
r0778: L-threonine:tRNA(Thr) ligase (AMP-forming) | transfer RNA + ATP + L-threonine → AMP + an L-threonyl-[tRNAthr] + diphosphate | CCO-MIT-LUM | - | PENSP1T00000002701 | -
TRANS-PENTAPRENYLTRANSFERASE-RXN: no name ENZRXN-22135 | (2E,6E)-farnesyl diphosphate + 3 isopentenyl diphosphate ⇌ 3 diphosphate + ALL-TRANS-HEXAPRENYL-DIPHOSPHATE_CCO-CYTOSOL | CCO-CYTOSOL | - | PENSP1T00000005360 | -
CERAMIDASE-YEAST-RXN: no name ENZRXN3O-935 | a (2'R)-2'-hydroxy-phytoceramide + H2O ⇌ a (2R)-2-hydroxy fatty acid + phytosphingosine | CCO-CYTOSOL | - | PENSP1T00000006863 | -
r0267: ceramide synthase | phytosphingosine + stearoyl-CoA → cerebrin 1 (comp. A) + CoA | CCO-CYTOSOL | - | PENSP1T00000002208 | -
2.7.8.15-RXN: no name ENZRXN-7362 | a dolichyl phosphate + UDP-N-acetyl-alpha-D-glucosamine → N-acetyl-alpha-D-glucosaminyl-diphosphodolichol + UMP | CCO-CYTOSOL | - | PENSP1T00000006426 | -
2.4.1.141-RXN: no name ENZRXN-7381 | N-acetyl-alpha-D-glucosaminyl-diphosphodolichol + UDP-N-acetyl-alpha-D-glucosamine → N-acetyl-beta-D-glucosaminyl-(1rarr4)-N-acetyl-alpha-D-glucosaminyl-diphosphodolichol + UDP + H+ | CCO-CYTOSOL | - | PENSP1T00000003768 | -
2.4.1.142-RXN: no name ENZRXN-7422 | N-acetyl-beta-D-glucosaminyl-(1rarr4)-N-acetyl-alpha-D-glucosaminyl-diphosphodolichol + GDP-alpha-D-mannose → beta-D-Man-(1rarr4)-beta-D-GlcNAc-(1rarr4)-alpha-D-GlcNAc-diphosphodolichol + GDP + H+ | CCO-CYTOSOL | - | PENSP1T00000003508 | -
RXN-14025_1: no name ENZRXN0-7726 | UMP + H2O → uridine + phosphate | CCO-CYTOSOL | - | PENSP1T00000007145 | -
r0423: uridine ribohydrolase | uridine + H2O → D-ribose + uracil | CCO-CYTOSOL | - | PENSP1T00000008514 | -
r0037: ATP:D-ribose 5-phosphotransferase | D-ribose + ATP → D-ribose 5-phosphate + ADP | CCO-CYTOSOL | - | PENSP1T00000008016 | -
r0066: (R)-lactate:ferricytochrome-c 2-oxidoreductase | (R)-lactate + 2 an oxidized c-type cytochrome → 2 a reduced c-type cytochrome + pyruvate | CCO-MIT-LUM | - | PENSP1T00000007263 | -
PHOSPHORYLASE-PHOSPHATASE-RXN: no name PHOSPHORYLASE-PHOSPHATASE-RXN | 4 H2O + a phosphorylase a → a phosphorylase b + phosphate | CCO-CYTOSOL | - | PENSP1T00000005527 | -
3.4.14.5-RXN: no name _3.4.14.5-RXN | a polypeptide + H2O → a dipeptide + a peptide | CCO-CYTOSOL | - | PENSP1T00000005050 | -
3.4.13.19-RXN: no name ENZRXN66-2164 | H2O + a dipeptide → 2 a standard alpha amino acid | CCO-CYTOSOL | - | PENSP1T00000001465 | -
L-AMINO-ACID-OXIDASE-RXN: no name L-AMINO-ACID-OXIDASE-RXN | oxygen + a standard alpha amino acid + H2O → a 2-oxo carboxylate + hydrogen peroxide + ammonium | CCO-CYTOSOL | - | PENSP1T00000002747 | -
3.4.21.53-RXN: no name ENZRXN0-4263 | H2O + a protein → a peptide | CCO-CYTOSOL | - | PENSP1T00000003471 or PENSP1T00000007422 | -
r0577: delta-1-pyrroline-5-carboxylate dehydrogenase | trans-4-hydroxy-L-proline + NAD+ → NADH + (3R,5S)-1-pyrroline-3-hydroxy-5-carboxylate | CCO-MIT-LUM | - | PENSP1T00000003489 or PENSP1T00000003782 or PENSP1T00000008549 | -
NADPYROPHOSPHAT-RXN_2: no name ENZRXN-13394 | H2O + NAD+ → beta-nicotinamide D-ribonucleotide + 2 H+ + AMP | CCO-CYTOSOL | - | PENSP1T00000008421 | -
3.4.14.9-RXN: no name _3.4.14.9-RXN | H2O + a polypeptide → a peptide + a tripeptide | CCO-CYTOSOL | - | PENSP1T00000008072 | -
r0319: chitinase | H2O + 2 chitin → chitobiose | CCO-EXTRACELLULAR | - | PENSP1T00000001226 or PENSP1T00000003857 | -
r0317: chitobiose N-acetylglucosaminohydrolase | chitobiose + H2O → 2 N-acetyl-D-glucosamine | CCO-EXTRACELLULAR | - | PENSP1T00000005977 | -
r0311: 1-phosphatidyl-D-myo-inositol inositolphosphohydrolase | H2O + an L-1-phosphatidyl-inositol → 1D-myo-inositol 1-monophosphate + a 1,2-diacyl-sn-glycerol | CCO-CYTOSOL | - | PENSP1T00000000790 | -
r0734: hydrogen-peroxide:hydrogen-peroxide oxidoreductase | 2 hydrogen peroxide → O2 mitochondrial + 2 Water mitochondrion | CCO-MIT-LUM | - | PENSP1T00000001397 or PENSP1T00000007661 | -
r1120: C-4 sterol decarboxylase (ERG26) | 4alpha-carboxy-4beta-methyl-5alpha-cholesta-8,24-dien-3beta-ol → 4alpha-methyl-zymosterol + CO2 | CCO-CYTOSOL | - | PENSP1T00000003576 | -
r0264: sphingosine hydroxylase/ syringomycin response protein 2 | sphinganine (C20) + oxygen + NADPH → phytosphingosine (C20) + NADP+ | CCO-CYTOSOL | - | PENSP1T00000003955 | -
r0269: ceramide synthase | stearoyl-CoA + phytosphingosine (C20) → cerebrin 1 (comp. C) + CoA | CCO-CYTOSOL | - | PENSP1T00000002208 | -
RXN-17510: no name RXN-17510 | oxygen + methylglyoxal + H2O → pyruvate + hydrogen peroxide + H+ | CCO-CYTOSOL | - | - | -
r0220: D-xylose xylohydrolase | H2O + xylan → D-xylopyranose | CCO-EXTRACELLULAR | - | PENSP1T00000006500 | -
RXN-14026_2: no name ENZRXN0-7730 | CMP + H2O → cytidine + phosphate | CCO-CYTOSOL | - | PENSP1T00000007145 | -
RXN-13961: no name RXN-13961 | 2 H+ + 3 oxygen + 3 NADPH + a 14alpha-methylsteroid → 3 NADP+ + a Delta14steroid + 4 H2O + formate | CCO-CYTOSOL | - | PENSP1T00000004004 or PENSP1T00000007774 | -
RXN-11277_2: no name ENZRXN-17522 | a 1,2-diacyl-sn-glycerol 3-diphosphate + H2O → H+ + a 1,2-diacyl-sn-glycerol 3-phosphate + phosphate | CCO-PERI-BAC | - | PENSP1T00000001570 or PENSP1T00000004771 | -
ASPARAGHYD-RXN_2: no name ASPARAGHYDA-ENZRXN | H2O + L-asparagine → ammonium + L-aspartate | CCO-CYTOSOL | - | PENSP1T00000001818 or PENSP1T00000006869 | -
r0548: L-aspartic acid:oxygen oxidoreductase (deaminating) | L-aspartate + oxygen + H2O → ammonia + hydrogen peroxide + oxaloacetate | CCO-CYTOSOL | - | PENSP1T00000004820 | -
r0764: L-aspartate:tRNA(Asp) ligase (AMP-forming) | transfer RNA + L-aspartate + ATP → diphosphate + AMP + an L-aspartyl-[tRNAAsn] | CCO-CYTOSOL | - | PENSP1T00000001907 | -
3.4.24.37-RXN: no name _3.4.24.37-RXN | H2O + a protein → a peptide | CCO-CYTOSOL | - | PENSP1T00000007995 | -
RXN-11866: no name ENZRXN0-6243 | S-adenosyl-L-methionine + a cytidine 32 in tRNA → H+ + S-adenosyl-L-homocysteine + a 2'-O-methylcytidine32 in tRNA | CCO-CYTOSOL | - | PENSP1T00000001887 | -
r0321: [1,4-(N-Acetyl-beta-D-glucosaminyl)]n glycanohydrolase | H2O + chitin → N-acetyl-D-glucosamine | CCO-EXTRACELLULAR | - | PENSP1T00000001226 or PENSP1T00000003857 | -
RXN-9565: no name ENZRXN-15114 | (2E)-2-butylidene-4-hydroxy-5-methyl-3(2H)-furanone + NADPH + H+ → NADP+ + 2-butyl-4-hydroxy-5-methyl-3(2H)-furanone | CCO-CYTOSOL | - | PENSP1T00000004020 | -
MALATE-DEH-RXN_2: malate dehydrogenation | NAD+ + (S)-malate ⇌ NADH + oxaloacetate + H+ | CCO-MIT-LUM | - | PENSP1T00000003792 | -
TREHALA-RXN_1: no name TREHALAPERI-ENZRXN | alpha,alpha-trehalose + H2O → alpha-D-glucopyranose + beta-D-glucopyranose | CCO-PERI-BAC | - | PENSP1T00000000795 | -
CYTOCHROME-C-PEROXIDASE-RXN: no name ENZRXN-21357 | hydrogen peroxide + 2 a reduced c-type cytochrome + 2 H+ → 2 H2O + 2 an oxidized c-type cytochrome | CCO-CYTOSOL | - | PENSP1T00000004229 | -
r0802: acyl-CoA:6-APA acyltransferase | H2O + isopenicillin N + hexanoyl-CoA → hexanoylpenicillin + L-2-aminoadipate + CoA | CCO-PERI-BAC | - | PENSP1T00000003987 | -
THIOSULFATE-SULFURTRANSFERASE-RXN_1: no name ENZRXN-13016 | hydrogen cyanide + thiosulfate → 2 H+ + sulfite + thiocyanate | CCO-CYTOSOL | - | PENSP1T00000003656 | -
3.4.23.1-RXN: no name _3.4.23.1-RXN | a protein + H2O → a peptide | CCO-CYTOSOL | - | PENSP1T00000002470 | -
RXN-12896: peroxyureidoacrylate/ureidoacrylate amidohydrolase | (Z)-2-methylureidoacrylate peracid + H2O ⇌ carbamate + (Z)-2-methyl-peroxyaminoacrylate + H+ | CCO-CYTOSOL | - | PENSP1T00000001376 | -
r0735: hydrogen-peroxide:hydrogen-peroxide oxidoreductase | 2 hydrogen peroxide → oxygen + 2 H2O | CCO-CYTOSOL | - | PENSP1T00000001397 or PENSP1T00000007661 | -
RXN-13451_2: no name ENZRXN-20456 | H+ + a very-long-chain 2,3,4-saturated fatty acyl CoA + an oxidized electron-transfer flavoprotein ⇌ a very-long-chain trans-2,3-dehydroacyl-CoA + a reduced electron-transfer flavoprotein | CCO-IN | - | PENSP1T00000005042 | -
r0274: ceramide synthase | sphinganine (C20) + stearoyl-CoA → CoA + cerebrin 2 (comp. C) | CCO-CYTOSOL | - | PENSP1T00000002208 | -
r0330: N-acetyl-D-glucosamine amidohydrolase | H2O + N-acetyl-D-glucosamine → acetate + D-glucosamine | CCO-CYTOSOL | - | PENSP1T00000006413 | -
r0324: ATP:D-glucosamine 6-phosphotransferase | D-glucosamine + ATP → alpha-D-glucosamine 6-phosphate + ADP | CCO-CYTOSOL | - | PENSP1T00000002433 or PENSP1T00000006235 | -
RXN-13327: no name RXN-13327 | an 18S rRNA pseudouridine1191 + S-adenosyl-L-methionine → an 18S rRNA N1-methylpseudouridine1191 + S-adenosyl-L-homocysteine + H+ | CCO-CYTOSOL | - | PENSP1T00000000570 | -
3.4.24.57-RXN: no name _3.4.24.57-RXN | a O-sialoglycoprotein + H2O → a peptide | CCO-CYTOSOL | - | PENSP1T00000003496 | -
r0580: pyrroline-5-carboxylate reductase | NADPH + (3R,5S)-1-pyrroline-3-hydroxy-5-carboxylate → trans-4-hydroxy-L-proline + NADP+ | CCO-CYTOSOL | - | PENSP1T00000007005 | -
RXN-11698: no name ENZRXN-18184 | H2O + a farnesylated protein that ends with a CAAX sequence → H+ + a [protein] C-terminal S-farnesyl-L-cysteine + a peptide | CCO-CYTOSOL | - | PENSP1T00000008687 | -
2.1.1.100-RXN: no name ENZRXN-13307 | S-adenosyl-L-methionine + a [protein] C-terminal S-farnesyl-L-cysteine → S-adenosyl-L-homocysteine + a [protein] C-terminal S-farnesyl-L-cysteine methyl ester | CCO-CYTOSOL | - | PENSP1T00000007361 | -
r0779: L-threonine:tRNA(Thr) ligase (AMP-forming) | L-threonine + ATP + transfer RNA → diphosphate + an L-threonyl-[tRNAthr] + AMP | CCO-CYTOSOL | - | PENSP1T00000001527 | -
2.1.1.85-RXN: no name _2.1.1.85-RXN | a [protein]-L-histidine + S-adenosyl-L-methionine → a [protein] Ntau-methyl-histidine + S-adenosyl-L-homocysteine + H+ | CCO-CYTOSOL | - | PENSP1T00000004583 | -
RXN-9599: no name ENZRXN66-5856 | H2O + a diamine + oxygen → ammonium + hydrogen peroxide + a monoamine | CCO-CYTOSOL | - | PENSP1T00000000172 | -
RXN-9598: no name ENZRXN-18097 | H+ + H2O + a monoamine + oxygen → hydrogen peroxide + a primary amine + an aldehyde | CCO-CYTOSOL | - | PENSP1T00000002900 | -
SPHINGOMYELIN-PHOSPHODIESTERASE-D-RXN: no name SPHINGOMYELIN-PHOSPHODIESTERASE-D-RXN | H2O + a sphingomyelin → choline + H+ + a ceramide 1-phosphate | CCO-CYTOSOL | - | PENSP1T00000002505 | -
RXN-7607_2: no name ENZRXN0-6260 | IMP + H2O → inosine + phosphate | CCO-PERI-BAC | - | PENSP1T00000007145 | -
r0579: L-proline:NADP+ 5-oxidoreductase | NADPH + (S)-1-pyrroline-5-carboxylate → NADP+ + L-proline | CCO-CYTOSOL | - | PENSP1T00000007005 | -
r0770: L-proline:tRNA(Pro) ligase (AMP-forming) | transfer RNA + ATP + L-proline → diphosphate + AMP + an L-prolyl-[tRNApro] | CCO-CYTOSOL | - | PENSP1T00000008000 | -
3.4.11.19-RXN: no name _3.4.11.19-RXN | H2O + a peptide with an N-terminal D-amino acid → a peptide + a D-amino acid + H+ | CCO-CYTOSOL | - | PENSP1T00000006947 | -
r0510: 2-octaprenyl-6-methoxyphenol hydroxylase | a 2-methoxy-6-(all-trans-polyprenyl)phenol + oxygen → 6-methoxy-2-all-trans-octaprenyl-1,4-benzoquinone + H2O | CCO-CYTOSOL | - | PENSP1T00000007624 | -
r0511: ubiquinone biosynthesis methyltransferase | 6-methoxy-2-all-trans-octaprenyl-1,4-benzoquinone + S-adenosyl-L-methionine → 3-methyl-6-methoxy-2-octaprenyl-1,4-benzoquinone + S-adenosyl-L-homocysteine | CCO-CYTOSOL | - | PENSP1T00000004556 | -
r0512: 2-octaprenyl-3-methyl-6-methoxy-1,4-benzoquinol hydroxylase | NADPH + oxygen + 3-methyl-6-methoxy-2-octaprenyl-1,4-benzoquinone → 3-demethylubiquinol-8 + NADP+ + H2O | CCO-CYTOSOL | - | PENSP1T00000002822 | -
RXN-14264: no name RXN-14264 | H+ + isovaleryl-CoA + FAD ⇌ 3-methylcrotonyl-CoA + FADH2 | CCO-CYTOSOL | - | PENSP1T00000006217 | -
2.7.11.25-RXN: no name _2.7.11.25-RXN | ATP + a [MAP kinase kinase]-(L-serine/L-threonine) ⇌ ADP + a [MAP kinase kinase] (L-serine/L-threonine) phosphate + H+ | CCO-CYTOSOL | - | PENSP1T00000005552 | -
r0261: sphingosine hydroxylase/ syringomycin response protein 2 | D-erythro-sphinganine + NADPH + oxygen → NADP+ + phytosphingosine | CCO-CYTOSOL | - | PENSP1T00000003955 | -
2.1.1.77-RXN: no name ENZRXN66-1180 | a [protein]-L-beta-isoaspartate + S-adenosyl-L-methionine → a protein L-beta-isoaspartate alpha-methyl ester + S-adenosyl-L-homocysteine | CCO-CYTOSOL | - | PENSP1T00000004786 | -
RXN-10775: no name ENZRXN-16812 | H2O + (+)-copalyl diphosphate → diphosphate + ent-16-a-hydroxy-kaurene | CCO-CYTOSOL | - | PENSP1T00000005124 | -
PSERPHOSPHA-RXN: no name ENZRXN66-1226 | H2O + H+ + L(or D)-O-phosphoserine → serine + phosphate | CCO-CYTOSOL | - | PENSP1T00000000362 | -
r0808: 2-hydroxyphenylacetate:CoA ligase | ATP + CoA + 2-hydroxyphenylacetate → 2-hydroxyphenylacetyl-CoA + diphosphate + AMP | CCO-PERI-BAC | - | PENSP1T00000002342 | -
r0801: acyl-CoA:6-APA acyltransferase | isopenicillin N + H2O + 2-hydroxyphenylacetyl-CoA → CoA + 2-hydroxybenzylpenicillin + L-2-aminoadipate | CCO-PERI-BAC | - | PENSP1T00000003987 | -
LACCASE-RXN: no name ENZRXN-20097 | 4 a benzenediol + oxygen → 4 a benzosemiquinone + 2 H2O | CCO-CYTOSOL | - | PENSP1T00000004401 or PENSP1T00000008763 or PENSP1T00000008877 | -
ADENYL-KIN-RXN_1: no name ENZRXNT9-2221 | ATP + AMP → 2 ADP | CCO-MIT-LUM | - | PENSP1T00000004778 | -
AMINEOXID-RXN_1: Aliphatic-amine oxidase | an aliphatic amine + H2O + oxygen → ammonium + an aldehyde + hydrogen peroxide | CCO-PERI-BAC | - | PENSP1T00000005720 | -
RXN-18031: no name RXN-18031 | carbonic acid ⇌ hydrogencarbonate + H+ | CCO-CYTOSOL | - | - | -
RXN-12893: no name ENZRXN-20077 | cyanate + 3 H+ + hydrogencarbonate → 2 CO2 + ammonium | CCO-CYTOSOL | - | PENSP1T00000005224 | -
r0200: endoglucanase | cellulose → a 1,3-beta-D-glucan | CCO-EXTRACELLULAR | - | PENSP1T00000004727 | -
1.1.1.252-RXN: no name _1.1.1.252-RXN | NADP+ + scytalone ⇌ H+ + 1,3,6,8-naphthalenetetrol + NADPH | CCO-CYTOSOL | - | PENSP1T00000000952 | -
RXN-11841: no name ENZRXN0-3781 | a uridine13 in tRNA → a pseudouridine13 in tRNA | CCO-CYTOSOL | - | PENSP1T00000008524 | -
3.4.24.49-RXN: no name _3.4.24.49-RXN | H2O + a protein → a peptide | CCO-CYTOSOL | - | PENSP1T00000004879 | -
ORNCARBAMTRANSFER-RXN_1: no name ENZRXN-841 | L-ornithine + carbamoyl phosphate ⇌ H+ + L-citrulline + phosphate | CCO-CYTOSOL | - | - | -
DISULFOXRED-RXN_1: no name DISULFOXRED-ENZRXN | a protein with reduced sulfide groups ⇌ a protein with oxidized disulfide bonds | CCO-PERI-BAC | - | PENSP1T00000003932 or PENSP1T00000005368 or PENSP1T00000005740 | -
RXN0-7115: no name ENZRXN0-7867 | an N6-L-threonylcarbamoyladenine37 in tRNA + ATP ⇌ phosphate + ADP + a cyclic N6-L-threonylcarbamoyladenosine 37 in tRNA + H+ | CCO-CYTOSOL | - | PENSP1T00000003103 | -
1.8.1.4-RXN: E3 component of alpha-ketoacid dehydrogenase complexes | NAD+ + a [lipoyl-carrier protein] N6-dihydrolipoyl-L-lysine → a [lipoyl-carrier protein]-N6-lipoyl-L-lysine + NADH + H+ | CCO-CYTOSOL | - | PENSP1T00000007807 | -
RXN0-5185_2: no name ENZRXN0-8169 | D-gluconate 6-phosphate + H2O → D-gluconate + phosphate | CCO-CYTOSOL | - | PENSP1T00000007688 | -
RXN-15845: no name ENZRXN3O-11523 | a uracil2843 in 25S rRNA + S-adenosyl-L-methionine → an N3-methyluracil2843 in 25S rRNA + H+ + S-adenosyl-L-homocysteine | CCO-CYTOSOL | - | PENSP1T00000007012 | -
3.4.13.20-RXN: no name ENZRXN66-2309 | H2O + a dipetide with L-histidine at the C-terminal → L-histidine + a standard alpha amino acid | CCO-CYTOSOL | - | PENSP1T00000003269 | -
HEXOKINASE-RXN: no name ENZRXN66-1549 | a D-hexose + ATP ⇌ H+ + D-hexose 6-phosphate + ADP | CCO-CYTOSOL | - | PENSP1T00000006235 | -
RXN-14161_2: no name ENZRXN0-7737 | H2O + dAMP → 2'-deoxyadenosine + phosphate | CCO-PERI-BAC | - | PENSP1T00000007145 | -
RETINYL-PALMITATE-ESTERASE-RXN: retinyl-palmitate esterase | H2O + all-trans-retinyl palmitate → H+ + a retinol + palmitate | CCO-CYTOSOL | - | PENSP1T00000000547 or PENSP1T00000000622 or PENSP1T00000000672 or PENSP1T00000001182 or PENSP1T00000001800 or PENSP1T00000002787 or PENSP1T00000007607 | -
r0911: acyl-CoA dehydrogenase | lauroyl-CoA + FAD → trans-dodec-2-enoyl-CoA + FADH2 | CCO-MIT-LUM | - | PENSP1T00000001015 or PENSP1T00000003962 or PENSP1T00000006782 | -
3.4.11.22-RXN: no name _3.4.11.22-RXN | a protein + H2O → a peptide + a standard alpha amino acid | CCO-CYTOSOL | - | PENSP1T00000002523 | -
RXN-11754: no name RXN-11754 | a 2-methoxy-6-all-trans-polyprenyl-1,4-benzoquinol + S-adenosyl-L-methionine → S-adenosyl-L-homocysteine + H+ + a 6-methoxy-3-methyl-2-all-trans-polyprenyl-1,4-benzoquinol | CCO-CYTOSOL | - | PENSP1T00000004556 | -
2.7.8.19-RXN: no name _2.7.8.19-RXN | UDP-alpha-D-glucose + a beta-D-mannosyl-[glycoprotein] → UMP + a 6-(D-glucose-1-phospho)-D-mannosyl-[glycoprotein] + H+ | CCO-CYTOSOL | - | PENSP1T00000006204 | -
r0807: 4-hydroxyphenoxyacetate:CoA ligase | ATP + CoA + 4-hydroxyphenoxyacetate → AMP + 4-hydroxyphenoxyacetyl-CoA + diphosphate | CCO-PERI-BAC | - | PENSP1T00000005529 | -
r0818: acyl-CoA:6-APA acyltransferase | H2O + 4-hydroxyphenoxyacetyl-CoA + isopenicillin N → L-2-aminoadipate + 4-hydroxyphenoxymethylpenicillin + CoA | CCO-PERI-BAC | - | PENSP1T00000003987 | -
r0923: acyl-CoA dehydrogenase | FAD + hexanoyl-CoA → trans-hex-2-enoyl-CoA + FADH2 | CCO-MIT-LUM | - | PENSP1T00000001015 or PENSP1T00000003962 or PENSP1T00000006782 | -
RXN-12680: no name ENZRXN-19639 | 2 oxygen + 2 NADPH + beta-amyrin + 2 H+ → 11-oxo-beta-amyrin + 3 H2O + 2 NADP+ | CCO-CYTOSOL | - | PENSP1T00000004447 | -
LYSOPHOSPHOLIPASE-RXN: no name ENZRXN3O-11176 | a 1-acyl-sn-glycero-3-phosphocholine + H2O → a carboxylate + sn-glycero-3-phosphocholine + H+ | CCO-PERI-BAC | - | PENSP1T00000007186 | -
GLUTARYL-COA-DEHYDROGENASE-RXN: no name ENZRXN-5541 | glutaryl-CoA + an oxidized electron-transfer flavoprotein + 2 H+ ⇌ CO2 + crotonyl-CoA + a reduced electron-transfer flavoprotein | CCO-CYTOSOL | - | PENSP1T00000007395 | -
2.7.12.1-RXN: no name ENZRXN66-5097 | a [protein]-L-serine + ATP ⇌ a protein L-serine phosphate + ADP + H+ | CCO-CYTOSOL | - | PENSP1T00000003306 | -
r0634: glycine:lipoylprotein oxidoreductase (decarboxylating and acceptor-aminomethylating) | a [glycine-cleavage complex H protein] N6-lipoyl-L-lysine + glycine → a [glycine-cleavage complex H protein] N6-aminomethyldihydrolipoyl-L-lysine + CO2 mitochondrial | CCO-MIT-LUM | - | PENSP1T00000000298 | -
RXN-10009: no name ENZRXN-16029 | (7,8-dihydropterin-6-yl)methyl diphosphate + 4-(beta-D-ribofuranosyl)aminobenzene-5'-phosphate ⇌ 7,8-dihydropterin-6-ylmethyl-4-(beta-D-ribofuranosyl)aminobenzene 5'-phosphate + diphosphate | CCO-CYTOSOL | - | PENSP1T00000002365 | -
1.14.13.67-RXN: no name ENZRXN66-3644 | H+ + quinine + NADPH + oxygen → 3-hydroxyquinine + NADP+ + H2O | CCO-CYTOSOL | - | PENSP1T00000004447 | -
3.4.24.11-RXN: no name _3.4.24.11-RXN | a protein + H2O → a peptide | CCO-CYTOSOL | - | PENSP1T00000007826 | -
TREHALA-RXN_2: no name TREHALAPERI-ENZRXN | H2O + alpha,alpha-trehalose → alpha-D-glucopyranose + beta-D-glucopyranose | CCO-CYTOSOL | - | PENSP1T00000000795 | -
3.1.13.4-RXN: no name _3.1.13.4-RXN | a mRNA with poly(A) tail + H2O → AMP + an mRNA | CCO-CYTOSOL | - | PENSP1T00000000633 | -
RXN-14143_1: no name ENZRXN0-7653 | dUMP + H2O → phosphate + 2'-deoxyuridine | CCO-CYTOSOL | - | PENSP1T00000007145 | -
r0326: chitin amidohydrolase | chitin + H2O → chitosan + acetate | CCO-EXTRACELLULAR | - | PENSP1T00000003649 | -
r0332: chitosan N-acetylglucosaminohydrolase | chitosan + H2O → D-glucosamine | CCO-EXTRACELLULAR | - | PENSP1T00000000903 | -
RXN-12116: no name ENZRXN-18759 | H2O + an N-acylphosphatidylethanolamine → an N-acylethanolamine + a 1,2-diacyl-sn-glycerol 3-phosphate + H+ | CCO-CYTOSOL | - | PENSP1T00000002015 | -
r0782: L-isoleucine:tRNA(Ile) ligase (AMP-forming) | L-isoleucine + transfer RNA + ATP → AMP + an L-isoleucyl-[tRNAile] + diphosphate | CCO-MIT-LUM | - | PENSP1T00000001265 | -
CHORPYRLY-RXN: no name CHORPYRLY-RXN | chorismate → 4-hydroxybenzoate_CCO-CYTOSOL + pyruvate | CCO-CYTOSOL | - | unknown gene | -
2.1.1.114-RXN: no name 2.1.1.114-RXN | 3-HEXAPRENYL-45-DIHYDROXYBENZOATE_CCO-CYTOSOL + S-adenosyl-L-methionine → 3-HEXAPRENYL-4-HYDROXY-5-METHOXYBENZOATE_CCO-CYTOSOL + S-adenosyl-L-homocysteine | CCO-CYTOSOL | - | unknown gene | -
RXN3O-102: no name RXN3O-102 | 2-HEXAPRENYL-3-METHYL-5-HYDROXY-6-METHOX_CCO-CYTOSOL + S-adenosyl-L-methionine → UBIQUINOL-30_CCO-CYTOSOL + S-adenosyl-L-homocysteine | CCO-CYTOSOL | - | unknown gene | -
PROTEIN-KINASE-RXN: no name ENZRXN0-6515 | ATP + a [protein]-(L-serine/L-threonine) ⇌ a [protein] (L-serine/L-threonine) phosphate + ADP + H+ | CCO-CYTOSOL | - | PENSP1T00000000727 or PENSP1T00000001378 or PENSP1T00000001699 or PENSP1T00000004886 or PENSP1T00000004933 or PENSP1T00000008244 | -
3.1.3.16-RXN: no name ENZRXN0-1631 | H2O + a [protein] (L-serine/L-threonine) phosphate → phosphate + a [protein]-(L-serine/L-threonine) | CCO-CYTOSOL | - | (PENSP1T00000000459 or PENSP1T00000006043 or PENSP1T00000002587 or PENSP1T00000006726 or PENSP1T00000002628 or PENSP1T00000001458 or PENSP1T00000003666) and (PENSP1T00000005527) | -
2.7.11.2-RXN: no name ENZRXN-22258 | ATP + a pyruvate dehydrogenase ⇌ ADP + a phosphorylated pyruvate dehydrogenase | CCO-CYTOSOL | - | PENSP1T00000007236 | -
3.1.3.43-RXN: no name _3.1.3.43-RXN | a phosphorylated pyruvate dehydrogenase + H2O → a pyruvate dehydrogenase + phosphate | CCO-CYTOSOL | - | PENSP1T00000005094 | -
CYTOCHROME-B5-REDUCTASE-RXN: no name ENZRXN66-2556 | a ferricytochrome b5 + NADH ⇌ a ferrocytochrome b5 + NAD+ + H+ | CCO-CYTOSOL | - | PENSP1T00000007364 or PENSP1T00000008721 | -
RXN-16040: no name ENZRXN-23297 | 2 a ferrocytochrome b5 + 2 H+ + oxygen + a [glycerolipid]-gamma-linolenate → 2 a ferricytochrome b5 + a [glycerolipid]-stearidonate + 2 H2O | CCO-CYTOSOL | - | PENSP1T00000006693 | -
RXN-16374: no name ENZRXN-23568 | a (4E)-sphing-4-enine ceramide + oxygen + 2 H+ + 2 a ferrocytochrome b5 → a (4E,8E)-sphinga-4,8-dienine ceramide + 2 H2O + 2 a ferricytochrome b5 | CCO-CYTOSOL | - | PENSP1T00000001280 or PENSP1T00000006315 | -
RXN-16336: no name ENZRXN-23572 | a (4E,8E)-sphinga-4,8-dienine ceramide + S-adenosyl-L-methionine → S-adenosyl-L-homocysteine + H+ + a 9-methyl-(4E,8E)-sphinga-4,8-dienine ceramide | CCO-CYTOSOL | - | PENSP1T00000002203 | -
NUCLEOSIDE-DIP-KIN-RXN: no name ENZRXN3O-10724 | a nucleoside diphosphate + ATP ⇌ ADP + a nucleoside triphosphate | CCO-CYTOSOL | - | PENSP1T00000004739 | -
2.7.4.10-RXN: no name _2.7.4.10-RXN | AMP + a nucleoside triphosphate ⇌ ADP + a nucleoside diphosphate | CCO-CYTOSOL | - | PENSP1T00000001432 | -
RXN-14098: no name ENZRXN-21352 | UTP + 2'-deoxyguanosine ⇌ UDP + H+ + dGMP | CCO-CYTOSOL | - | - | -
RXN-14142_1: no name ENZRXN0-7734 | dGMP + H2O → 2'-deoxyguanosine + phosphate | CCO-CYTOSOL | - | PENSP1T00000007145 | -
r0817: acyl-CoA:6-APA acyltransferase | H2O + isopenicillin N + phenoxyacetyl-CoA → L-2-aminoadipate + penicillin V + CoA | CCO-PERI-BAC | - | PENSP1T00000003987 | -
r0805: penicillin amidase | H2O + penicillin V → 6-aminopenicillanate + phenoxyacetate | CCO-PERI-BAC | - | PENSP1T00000003987 | -
r0806: phenoxyacetate:CoA ligase | phenoxyacetate + ATP + CoA → diphosphate + phenoxyacetyl-CoA + AMP | CCO-PERI-BAC | - | PENSP1T00000005529 | -
RXN-12322: no name ENZRXN-19068 | H2O + a [phosphatase 2A protein] C-terminal L-leucine methyl ester → methanol + a [phosphatase 2A protein] C-terminal L-leucine + H+ | CCO-CYTOSOL | - | PENSP1T00000004959 | -
RXN-12317: no name ENZRXN-19063 | S-adenosyl-L-methionine + a [phosphatase 2A protein] C-terminal L-leucine → S-adenosyl-L-homocysteine + a [phosphatase 2A protein] C-terminal L-leucine methyl ester | CCO-CYTOSOL | - | PENSP1T00000003829 | -